Pathway: GnRH signaling pathway - Tauraco erythrolophus (red-crested turaco)
KEGG pathway teo04912
Organism: Tauraco erythrolophus (red-crested turaco) (Eukaryotes > Animals > Birds > other Neoaves)
Projected from a reference pathway through KEGG orthologs, so not all of it need apply to this organism.
Only part of this genome's gene assignments is listed here.
Class: Organismal Systems > Endocrine system

Gonadotropin-releasing hormone (GnRH) secretion from the hypothalamus acts upon its receptor in the anterior pituitary to regulate the production and release of the gonadotropins, LH and FSH. The GnRHR is coupled to Gq/11 proteins to activate phospholipase C which transmits its signal to diacylglycerol (DAG) and inositol 1,4,5-trisphosphate (IP3). DAG activates the intracellular protein kinase C (PKC) pathway and IP3 stimulates release of intracellular calcium. In addition to the classical Gq/11, coupling of Gs is occasionally observed in a cell-specific fashion. Signaling downstream of protein kinase C (PKC) leads to transactivation of the epidermal growth factor (EGF) receptor and activation of mitogen-activated protein kinases (MAPKs), including extracellular-signal-regulated kinase (ERK), Jun N-terminal kinase (JNK) and p38 MAPK. Active MAPKs translocate to the nucleus, resulting in activation of transcription factors and rapid induction of early genes.

Interactions and regulation (reference wiring, genes placed by orthology)
* GNRH1 activates GNRHR.
* GNRHR activates GNAS and GNA11.
* GNAS activates ADCY1 group (ADCY1, ADCY3, ADCY7, ADCY8, ADCY9).
* ADCY1 group is linked to PRKACB via 3',5'-Cyclic AMP.
* PRKACB activates ATF4 by phosphorylation.
* GNA11 activates PLCB1/PLCB2/PLCB4.
* PLCB1/PLCB2/PLCB4 is linked to ITPR1/ITPR2/ITPR3 via D-myo-Inositol 1,4,5-trisphosphate.
* PLCB1/PLCB2/PLCB4 is linked to PRKCA/PRKCB/PRKCD via Diacylglycerol.
* ITPR1/ITPR2/ITPR3 is linked to CALML4/CALM1/CALM2 via Calcium cation.
* CALML4/CALM1/CALM2 activates CAMK2A/CAMK2G.
* PRKCA/PRKCB/PRKCD acts indirectly on MAP3K1 group (MAP3K1, MAP3K2, MAP3K3, MAP3K4, 104379019 [MAP3K3]), PLA2G4A group (PLA2G4A, PLA2G4B, PLA2G4F, 104371352 [PLA2G4], 104378486 [PLA2G4], 104378487 [PLA2G4], 104378489 [PLA2G4], 104380999 [PLA2G4], 104383246 [PLA2G4], 104383247 [PLA2G4]), PLD1, SRC and PTK2B.
* PRKCA/PRKCB/PRKCD activates RAF1 by phosphorylation.
* MAP3K1 group activates MAP2K3/MAP2K6 by phosphorylation.
* MAP2K3/MAP2K6 activates MAPK13 group (MAPK13, MAPK12, MAPK14, MAPK11) by phosphorylation.
* SRC acts indirectly on CDC42.
* SRC activates EGFR by phosphorylation.
* SRC indirectly activates HRAS/KRAS/NRAS.
* CDC42 acts indirectly on MAP3K1.
* EGFR activates GRB2.
* GRB2 activates SOS1/SOS2.
* SOS1/SOS2 activates HRAS/KRAS/NRAS.
* HRAS/KRAS/NRAS activates RAF1.
* RAF1 activates MAP2K1/MAP2K2 by phosphorylation.
* MAP2K1/MAP2K2 activates MAPK1 by phosphorylation.
* MAPK1 activates EGR1 by phosphorylation.
* MMP2 activates HBEGF.
* HBEGF activates EGFR.
* MAPK9/MAPK10/MAPK8 activates JUN by phosphorylation.

Genes
* PLD1 (104379137): phospholipase D1 isoform X1 [K01115; EC 3.1.4.4]
* MMP2 (104371920): 72 kDa type IV collagenase [K01398; EC 3.4.24.24]
* CALML4 (104373761): calmodulin-like protein 4 [K02183]
* CALM1 (104378169): LOW QUALITY PROTEIN: calmodulin-A-like [K02183]
* CALM2 (104380321): calmodulin-A-like [K02183]
* PRKCA (104375480): protein kinase C alpha type [K02677; EC 2.7.11.13]
* HRAS (104373936): GTPase HRas [K02833]
* SOS1 (104372672): son of sevenless [K03099]
* SOS2 (104381620): son of sevenless [K03099]
* GNRHR (104381848): gonadotropin-releasing hormone receptor [K04280]
* PRKACB (104370618): cAMP-dependent protein kinase catalytic subunit beta isoform X1 [K04345; EC 2.7.11.11]
* EGFR (104379087): epidermal growth factor receptor [K04361; EC 2.7.10.1]
* GRB2 (104381300): growth factor receptor-bound protein 2 isoform X1 [K04364]
* RAF1 (104377130): RAF proto-oncogene serine/threonine-protein kinase [K04366; EC 2.7.11.1]
* MAP2K1 (104376605): LOW QUALITY PROTEIN: dual specificity mitogen-activated protein kinase kinase 1 [K04368; EC 2.7.12.2]
* MAP2K2 (104376146): LOW QUALITY PROTEIN: dual specificity mitogen-activated protein kinase kinase 2-like [K04369; EC 2.7.12.2]
* MAPK1 (104379055): LOW QUALITY PROTEIN: mitogen-activated protein kinase 1-like [K04371; EC 2.7.11.24]
* ATF4 (104375020): cyclic AMP-dependent transcription factor ATF-4 [K04374]
* CDC42 (104378846): cell division control protein 42 homolog isoform X1 [K04393]
* MAP3K1 (104377698): LOW QUALITY PROTEIN: mitogen-activated protein kinase kinase kinase 1 [K04416; EC 2.7.11.25]
* MAP3K2 (104379869): mitogen-activated protein kinase kinase kinase 2 [K04420; EC 2.7.11.25]
* 104379019: mitogen-activated protein kinase kinase kinase 3-like [K04421; EC 2.7.11.25]
* MAP3K3 (104384438): mitogen-activated protein kinase kinase kinase 3 isoform X1 [K04421; EC 2.7.11.25]
* MAP3K4 (104375638): mitogen-activated protein kinase kinase kinase 4 [K04428; EC 2.7.11.25]
* MAP2K3 (104378316): dual specificity mitogen-activated protein kinase kinase 3 [K04432; EC 2.7.12.2]
* MAP2K6 (104383544): dual specificity mitogen-activated protein kinase kinase 6 [K04433; EC 2.7.12.2]
* MAPK9 (104377774): LOW QUALITY PROTEIN: mitogen-activated protein kinase 9 [K04440; EC 2.7.11.24]
* MAPK10 (104379231): mitogen-activated protein kinase 10-like [K04440; EC 2.7.11.24]
* MAPK8 (104379494): mitogen-activated protein kinase 8 isoform X1 [K04440; EC 2.7.11.24]
* MAPK13 (104371460): mitogen-activated protein kinase 13-like [K04441; EC 2.7.11.24]
* MAPK12 (104377471): mitogen-activated protein kinase 12 [K04441; EC 2.7.11.24]
* MAPK14 (104379224): mitogen-activated protein kinase 14 [K04441; EC 2.7.11.24]
* MAPK11 (104381085): mitogen-activated protein kinase 11-like [K04441; EC 2.7.11.24]
* JUN (104371575): LOW QUALITY PROTEIN: transcription factor AP-1-like [K04448]
* CAMK2A (104379757): calcium/calmodulin-dependent protein kinase type II subunit alpha [K04515; EC 2.7.11.17]
* CAMK2G (104381196): calcium/calmodulin-dependent protein kinase type II subunit gamma-like [K04515; EC 2.7.11.17]
* GNAS (104384533): guanine nucleotide-binding protein G(s) subunit alpha isoforms short isoform X1 [K04632]
* GNA11 (104376190): guanine nucleotide-binding protein subunit alpha-11 isoform X1 [K04635]
* CACNA1D (104379566): voltage-dependent L-type calcium channel subunit alpha-1D [K04851]
* CACNA1S (104380113): voltage-dependent L-type calcium channel subunit alpha-1S [K04857]
* ITPR1 (104377352): inositol 1,4,5-trisphosphate receptor type 1 isoform X1 [K04958]
* ITPR2 (104374801): inositol 1,4,5-triphosphate receptor type 2 [K04959]
* ITPR3 (104378141): inositol 1,4,5-trisphosphate receptor type 3 [K04960]
* FSHB (104377606): follitropin subunit beta [K05250]
* GNRH1 (104380183): gonadotropin-releasing hormone [K05252]
* SRC (104378360): proto-oncogene tyrosine-protein kinase Src [K05704; EC 2.7.10.2]
* PLCB1 (104373337): LOW QUALITY PROTEIN: 1-phosphatidylinositol 4,5-bisphosphate phosphodiesterase beta-1-like [K05858; EC 3.1.4.11]
* PLCB2 (104376224): 1-phosphatidylinositol 4,5-bisphosphate phosphodiesterase beta-2 [K05858; EC 3.1.4.11]
* PLCB4 (104378121): 1-phosphatidylinositol 4,5-bisphosphate phosphodiesterase beta-4 isoform X1 [K05858; EC 3.1.4.11]
* PTK2B (104376880): protein-tyrosine kinase 2-beta [K05871; EC 2.7.10.2]
* PRKCD (104374033): protein kinase C delta type isoform X1 [K06068; EC 2.7.11.13]
* KRAS (104373851): GTPase KRas isoform X1 [K07827]
* NRAS (104381249): GTPase NRas [K07828]
* ADCY1 (104371857): adenylate cyclase type 1 [K08041; EC 4.6.1.1]
* ADCY3 (104381100): LOW QUALITY PROTEIN: adenylate cyclase type 3 [K08043; EC 4.6.1.1]
* ADCY7 (104371518): adenylate cyclase type 7 [K08047; EC 4.6.1.1]
* ADCY8 (104376345): adenylate cyclase type 8 [K08048; EC 4.6.1.1]
* ADCY9 (104373465): adenylate cyclase type 9 [K08049; EC 4.6.1.1]
* CGA (104383281): glycoprotein hormones alpha chain [K08522]
* HBEGF (104373553): heparin-binding EGF-like growth factor [K08523]
* EGR1 (104375896): LOW QUALITY PROTEIN: early growth response protein 1-like [K09203]
* 104371352: cytosolic phospholipase A2 epsilon-like [K16342; EC 3.1.1.4]
* PLA2G4A (104374504): cytosolic phospholipase A2 [K16342; EC 3.1.1.4]
* PLA2G4B (104378462): cytosolic phospholipase A2 beta [K16342; EC 3.1.1.4]
* 104378486: cytosolic phospholipase A2 epsilon-like [K16342; EC 3.1.1.4]
* 104378487: cytosolic phospholipase A2 epsilon-like [K16342; EC 3.1.1.4]
* 104378489: cytosolic phospholipase A2 epsilon-like [K16342; EC 3.1.1.4]
* 104380999: cytosolic phospholipase A2 epsilon-like [K16342; EC 3.1.1.4]
* PLA2G4F (104383037): cytosolic phospholipase A2 zeta [K16342; EC 3.1.1.4]
* 104383246: cytosolic phospholipase A2 epsilon-like [K16342; EC 3.1.1.4]
* 104383247: cytosolic phospholipase A2 epsilon-like [K16342; EC 3.1.1.4]
* PRKCB (104384465): protein kinase C beta type [K19662; EC 2.7.11.13]
